Lipoic acid metabolism - Candida albicans
KEGG pathway cal00785
Organism: Candida albicans (Eukaryotes > Fungi > Ascomycetes > Pichiomycetes)
Projected from a reference pathway through KEGG orthologs, so not all of it need apply to this organism.
Class: Metabolism > Metabolism of cofactors and vitamins

Pyruvate oxidation, pyruvate => acetyl-CoA (module M00307, complete in this genome)
(1) Pyruvate + Thiamin diphosphate => 2-(alpha-Hydroxyethyl)thiamine diphosphate. Pyruvate + Thiamin diphosphate <=> 2-(alpha-Hydroxyethyl)thiamine diphosphate + CO2 (R00014, EC 1.2.4.1). Catalysed by pyruvate dehydrogenase E1 component subunit alpha: PDA1 (CAALFM_C407110CA); pyruvate dehydrogenase E1 component subunit beta: PDB1 (CAALFM_C404150CA).
(2) 2-(alpha-Hydroxyethyl)thiamine diphosphate + Enzyme N6-(lipoyl)lysine <=> [Dihydrolipoyllysine-residue acetyltransferase] S-acetyldihydrolipoyllysine + Thiamin diphosphate (R03270, EC 1.2.4.1). Catalysed by pyruvate dehydrogenase E1 component subunit alpha: PDA1; pyruvate dehydrogenase E1 component subunit beta: PDB1.
(3) [Dihydrolipoyllysine-residue acetyltransferase] S-acetyldihydrolipoyllysine => Acetyl-CoA + Enzyme N6-(dihydrolipoyl)lysine. Acetyl-CoA + Enzyme N6-(dihydrolipoyl)lysine <=> CoA + [Dihydrolipoyllysine-residue acetyltransferase] S-acetyldihydrolipoyllysine (R02569, EC 2.3.1.12). Catalysed by pyruvate dehydrogenase E2 component (dihydrolipoyllysine-residue acetyltransferase): LAT1 (CAALFM_C701640WA).
Alternative to steps 1-3: Pyruvate => Acetyl-CoA. Pyruvate + CoA + NAD+ <=> Acetyl-CoA + CO2 + NADH + H+ (R00209, EC 1.2.1.104). Catalysed by pyruvate dehydrogenase E1 component subunit alpha: PDA1; pyruvate dehydrogenase E1 component subunit beta: PDB1; dihydrolipoyl dehydrogenase: LPD1 (CAALFM_CR07400CA); pyruvate dehydrogenase E2 component (dihydrolipoyllysine-residue acetyltransferase): LAT1.
(4) Enzyme N6-(dihydrolipoyl)lysine <=> Enzyme N6-(lipoyl)lysine. Enzyme N6-(dihydrolipoyl)lysine + NAD+ <=> Enzyme N6-(lipoyl)lysine + NADH + H+ (R07618, EC 1.8.1.4). Catalysed by dihydrolipoyl dehydrogenase: LPD1.

Glycine cleavage system (module M00621, complete in this genome)
(1) Glycine + Lipoylprotein <=> [Protein]-S8-aminomethyldihydrolipoyllysine + CO2 (R03425, EC 1.4.4.2). Catalysed by glycine cleavage system P protein (glycine dehydrogenase): GCV2 (CAALFM_C108400CA).
(2) [Protein]-S8-aminomethyldihydrolipoyllysine + Tetrahydrofolate <=> Dihydrolipoylprotein + 5,10-Methylenetetrahydrofolate + Ammonia (R04125, EC 2.1.2.10). Catalysed by glycine cleavage system T protein (aminomethyltransferase): GCV1 (CAALFM_C602500CA).
(3) Dihydrolipoylprotein <=> Lipoylprotein. Dihydrolipoylprotein + NAD+ <=> Lipoylprotein + NADH + H+ (R03815, EC 1.8.1.4). Catalysed by dihydrolipoyl dehydrogenase: LPD1.
(4) From the substrate of step 2: Glycine + Tetrahydrofolate => Ammonia + 5,10-Methylenetetrahydrofolate. Glycine + Tetrahydrofolate + NAD+ <=> 5,10-Methylenetetrahydrofolate + Ammonia + CO2 + NADH + H+ (R01221, EC 1.4.1.27). Catalysed by glycine cleavage system P protein (glycine dehydrogenase): GCV2; dihydrolipoyl dehydrogenase: LPD1; glycine cleavage system T protein (aminomethyltransferase): GCV1; glycine cleavage system H protein: GCV3 (CAALFM_C113680CA).

Lipoic acid biosynthesis, eukaryotes, octanoyl-ACP => dihydrolipoyl-H (module M00882, complete in this genome)
(1) Octanoyl-[acp] => [Glycine cleavage system H]-N6-octanoyl-L-lysine. Octanoyl-[acp] + Glycine cleavage system H <=> [Glycine cleavage system H]-N6-octanoyl-L-lysine + Acyl-carrier protein (R12428, EC 2.3.1.181). Catalysed by lipoyl(octanoyl) transferase 2: CaO19.3010 (CAALFM_C103180WA).
(2) [Glycine cleavage system H]-N6-octanoyl-L-lysine => Dihydrolipoylprotein. [Glycine cleavage system H]-N6-octanoyl-L-lysine + [Fe-S] cluster scaffold protein carrying a [4Fe-4S]2+ cluster + 2 S-Adenosyl-L-methionine + 2 Reduced [2Fe-2S] ferredoxin + 8 H+ <=> Dihydrolipoylprotein + [Fe-S] cluster scaffold protein + 2 Hydrogen sulfide + 4 Fe2+ + 2 L-Methionine + 2 5'-Deoxyadenosine + 2 Oxidized [2Fe-2S] ferredoxin (R12424, EC 2.8.1.8). Catalysed by lipoyl synthase: LAB5 (CAALFM_C402290WA).

Lipoic acid biosynthesis, octanoyl-CoA => dihydrolipoyl-E2 (module M00884, complete in this genome)
(1) Octanoyl-CoA => [Lipoyl-carrier protein E2]-N6-octanoyl-L-lysine. Octanoyl-CoA + Lipoyl-carrier protein E2 <=> [Lipoyl-carrier protein E2]-N6-octanoyl-L-lysine + CoA (R12431, EC 2.3.1.-). Catalysed by octanoyl-CoA:protein transferase: CaO19.5566 (CAALFM_C602900CA).
(2) [Lipoyl-carrier protein E2]-N6-octanoyl-L-lysine => Enzyme N6-(dihydrolipoyl)lysine. [Lipoyl-carrier protein E2]-N6-octanoyl-L-lysine + [Fe-S] cluster scaffold protein carrying a [4Fe-4S]2+ cluster + 2 S-Adenosyl-L-methionine + 2 Reduced [2Fe-2S] ferredoxin + 8 H+ <=> Enzyme N6-(dihydrolipoyl)lysine + [Fe-S] cluster scaffold protein + 2 Hydrogen sulfide + 4 Fe2+ + 2 L-Methionine + 2 5'-Deoxyadenosine + 2 Oxidized [2Fe-2S] ferredoxin (R12423, EC 2.8.1.8). Catalysed by lipoyl synthase: LAB5.

Further reactions
2-Oxoglutarate + Thiamin diphosphate => 3-Carboxy-1-hydroxypropyl-ThPP. 2-Oxoglutarate + Thiamin diphosphate <=> 3-Carboxy-1-hydroxypropyl-ThPP + CO2 (R00621, EC 1.2.4.2). Catalysed by 2-oxoglutarate dehydrogenase E1 component: KGD1 (CAALFM_C300880WA).
3-Carboxy-1-hydroxypropyl-ThPP + Enzyme N6-(lipoyl)lysine <=> [Dihydrolipoyllysine-residue succinyltransferase] S-succinyldihydrolipoyllysine + Thiamin diphosphate (R03316, EC 1.2.4.2). Catalysed by 2-oxoglutarate dehydrogenase E1 component: KGD1.
[Dihydrolipoyllysine-residue succinyltransferase] S-glutaryldihydrolipoyllysine => Enzyme N6-(dihydrolipoyl)lysine + Glutaryl-CoA. Glutaryl-CoA + Enzyme N6-(dihydrolipoyl)lysine <=> CoA + [Dihydrolipoyllysine-residue succinyltransferase] S-glutaryldihydrolipoyllysine (R02571, EC 2.3.1.61). Catalysed by 2-oxoglutarate dehydrogenase E2 component (dihydrolipoamide succinyltransferase): KGD2 (CAALFM_CR07420WA).
[Dihydrolipoyllysine-residue succinyltransferase] S-succinyldihydrolipoyllysine => Succinyl-CoA + Enzyme N6-(dihydrolipoyl)lysine. Succinyl-CoA + Enzyme N6-(dihydrolipoyl)lysine <=> CoA + [Dihydrolipoyllysine-residue succinyltransferase] S-succinyldihydrolipoyllysine (R02570, EC 2.3.1.61). Catalysed by 2-oxoglutarate dehydrogenase E2 component (dihydrolipoamide succinyltransferase): KGD2.

Modules complete in this genome
Glycine cleavage system (M00621)
Pyruvate oxidation, pyruvate => acetyl-CoA (M00307)
Lipoic acid biosynthesis, eukaryotes, octanoyl-ACP => dihydrolipoyl-H (M00882)
Lipoic acid biosynthesis, octanoyl-CoA => dihydrolipoyl-E2 (M00884)
